Ubiquinone biosynthesis in Cryptococcus floricola

Class: Cofactor biosynthesis. Proteins placed by automatic annotation (unreviewed entries).

Member: 2-methoxy-6-polyprenyl-1,4-benzoquinol methylase (EC 2.1.1.201). Genes: COQ5 (B9479_003613, A0A5D3B0M6)
  a 2-methoxy-6-(all-trans-polyprenyl)benzene-1,4-diol + S-adenosyl-L-methionine = a 5-methoxy-2-methyl-3-(all-trans-polyprenyl)benzene-1,4-diol + S-adenosyl-L-homocysteine + H(+) [RHEA:28286]
Member: 3-demethylubiquinol 3-O-methyltransferase (EC 2.1.1.64); polyprenyldihydroxybenzoate methyltransferase (EC 2.1.1.114). Genes: COQ3 (B9479_004395, A0A5D3ATS7)
  a 3-demethylubiquinol + S-adenosyl-L-methionine = a ubiquinol + S-adenosyl-L-homocysteine + H(+) [RHEA:44380]
  a 3-demethylubiquinone + S-adenosyl-L-methionine = a ubiquinone + S-adenosyl-L-homocysteine [RHEA:81215]
  a 3,4-dihydroxy-5-(all-trans-polyprenyl)benzoate + S-adenosyl-L-methionine = a 4-hydroxy-3-methoxy-5-(all-trans-polyprenyl)benzoate + S-adenosyl-L-homocysteine + H(+) [RHEA:44452]
Member: 4-hydroxybenzoate polyprenyltransferase (EC 2.5.1.39). Genes: B9479_001568 (A0A5D3B4F2)
  an all-trans-polyprenyl diphosphate + 4-hydroxybenzoate = a 4-hydroxy-3-(all-trans-polyprenyl)benzoate + diphosphate [RHEA:44504]
Member: 3-demethoxyubiquinol 3-hydroxylase (EC 1.14.99.60). Genes: COQ7 (B9479_005071, A0A5D3AU05)
  a 5-methoxy-2-methyl-3-(all-trans-polyprenyl)benzene-1,4-diol + AH2 + O2 = a 3-demethylubiquinol + A + H2O [RHEA:50908]
Member: 4-hydroxy-3-methoxy-5-polyprenylbenzoate decarboxylase (EC 4.1.1.130). Genes: COQ4 (B9479_007082, A0A5D3AN87)
  a 4-hydroxy-3-methoxy-5-(all-trans-polyprenyl)benzoate + H(+) = a 2-methoxy-6-(all-trans-polyprenyl)phenol + CO2 [RHEA:81179]
Member: 2-methoxy-6-polyprenylphenol 4-hydroxylase (EC 1.14.15.46); 4-hydroxy-3-polyprenylbenzoate 5-hydroxylase (EC 1.14.15.45). Genes: COQ6 (B9479_005131, A0A5D3AS05)
  a 2-methoxy-6-(all-trans-polyprenyl)phenol + 2 reduced [2Fe-2S]-[ferredoxin] + O2 + 2 H(+) = a 2-methoxy-6-(all-trans-polyprenyl)benzene-1,4-diol + 2 oxidized [2Fe-2S]-[ferredoxin] + H2O [RHEA:81183]
  a 4-hydroxy-3-(all-trans-polyprenyl)benzoate + 2 reduced [2Fe-2S]-[ferredoxin] + O2 + 2 H(+) = a 3,4-dihydroxy-5-(all-trans-polyprenyl)benzoate + 2 oxidized [2Fe-2S]-[ferredoxin] + H2O [RHEA:81195]
